A KEGG organism pathway
Organism: Chryseobacterium gleum (Prokaryotes > Bacteria > Bacteroidota > Chryseobacterium)
Genes are placed on KEGG's reference pathway by orthology. The organism may not use every step.

Genes:
- trpE (NCTC11432_05266): Anthranilate synthase component 1 [K01657; EC 4.1.3.27]
- pabA (NCTC11432_05265): Para-aminobenzoate synthase glutamine amidotransferase component II [K01658; EC 4.1.3.27]
- NCTC11432_01951: Long-chain-fatty-acid--CoA ligase FadD15 [K01897; EC 6.2.1.3]
- NCTC11432_05165: Long-chain-fatty-acid--CoA ligase FadD15 [K01897; EC 6.2.1.3]
- crp_3 (NCTC11432_00657): cAMP regulatory protein [K10914]
- NCTC11432_01809: DNA-binding transcriptional dual regulator Crp [K10914]
- ribBA_1 (NCTC11432_00179): Riboflavin biosynthesis protein ribBA [K01497; EC 3.5.4.25]
- ribA (NCTC11432_03903): GTP cyclohydrolase-2 [K01497; EC 3.5.4.25]
- ribD_2 (NCTC11432_04081): Riboflavin biosynthesis protein RibD [K11752; EC 3.5.4.26, 1.1.1.193]
- oprM_1 (NCTC11432_00467): Outer membrane protein oprM precursor [K18139]
- oprM_3 (NCTC11432_01751): Outer membrane protein oprM precursor [K18139]
- oprM_4 (NCTC11432_02526): Outer membrane protein oprM precursor [K18139]
- oprM_5 (NCTC11432_03426): Outer membrane protein oprM precursor [K18139]
- oprM_6 (NCTC11432_04258): Outer membrane protein oprM precursor [K18139]
- oprM_7 (NCTC11432_04953): Outer membrane protein oprM precursor [K18139]
- ttgC (NCTC11432_05213): Probable efflux pump outer membrane protein ttgC precursor [K18139]
- yidC (NCTC11432_02632): Oxa1Ec [K03217]
- secDF (NCTC11432_00062): bifunctional preprotein translocase subunit SecD/SecF [K12257]
- NCTC11432_02734: preprotein translocase subunit SecE [K03073]
- NCTC11432_04429: preprotein translocase subunit SecG [K03075]
- secY (NCTC11432_03802): preprotein translocase subunit SecY [K03076]
- yajC (NCTC11432_02812): preprotein translocase subunit YajC [K03210]
- secA (NCTC11432_03175): preprotein translocase subunit SecA [K03070; EC 7.4.2.8]
- ftsY (NCTC11432_02496): Cell division protein FtsY homolog [K03110]
- ffh (NCTC11432_00958): Fifty-four homolog [K03106; EC 3.6.5.4]
- plcN (NCTC11432_02921): Non-hemolytic phospholipase [K01114; EC 3.1.4.3]

Name of this pathway: Quorum sensing - Chryseobacterium gleum
KEGG pathway cgle02024
Class: Cellular Processes > Cellular community - prokaryotes
